Organism: Abyssibacter profundi. Proteins placed by automatic annotation (unreviewed entries).

Sub-pathway: protein N(6)-(lipoyl)lysine from octanoyl-[acyl-carrier-protein]
Step 1 of 2: lipoyl(octanoyl) transferase (EC 2.3.1.181). Genes: lipB (DEH80_11320, A0A363UJY5)
  octanoyl-[ACP] + L-lysyl-[protein] = N(6)-octanoyl-L-lysyl-[protein] + holo-[ACP] + H(+) [RHEA:17665]
Step 2 of 2: lipoyl synthase (EC 2.8.1.8). Genes: lipA (DEH80_06525, A0A363UM37)
  [[Fe-S] cluster scaffold protein carrying a second [4Fe-4S](2+) cluster] + N(6)-octanoyl-L-lysyl-[protein] + 2 oxidized [2Fe-2S]-[ferredoxin] + 2 S-adenosyl-L-methionine + 4 H(+) = [[Fe-S] cluster scaffold protein] + N(6)-[(R)-dihydrolipoyl]-L-lysyl-[protein] + 4 Fe(3+) + 2 hydrogen sulfide + 2 5'-deoxyadenosine + 2 L-methionine + 2 reduced [2Fe-2S]-[ferredoxin] [RHEA:16585]

Pathway: protein lipoylation via endogenous pathway (protein modification) in Abyssibacter profundi.
